Organism: Zasmidium cellare ATCC 36951. Proteins placed by automatic annotation (unreviewed entries).

Member: triose-phosphate isomerase (EC 5.3.1.1). Genes: M409DRAFT_58630 (A0A6A6C7G5), M409DRAFT_67322 (A0A6A6CEJ5)
  D-glyceraldehyde 3-phosphate = dihydroxyacetone phosphate [RHEA:18585]
Member: phosphoenolpyruvate carboxykinase (ATP) (EC 4.1.1.49). Genes: M409DRAFT_16786 (A0A6A6D3W3)
  oxaloacetate + ATP = phosphoenolpyruvate + ADP + CO2 [RHEA:18617]
Member: pyruvate carboxylase (EC 6.4.1.1). Genes: M409DRAFT_23182 (A0A6A6CH67)
  hydrogencarbonate + pyruvate + ATP = oxaloacetate + ADP + phosphate + H(+) [RHEA:20844]

Pathway: gluconeogenesis (carbohydrate biosynthesis) in Zasmidium cellare ATCC 36951.
